Carnitine biosynthesis in Pomatostomus ruficeps

Class: Amine and polyamine biosynthesis. Proteins placed by automatic annotation (unreviewed entries).

Member: trimethyllysine dioxygenase (EC 1.14.11.8). Genes: Tmlhe (POSRUF_R07314, A0A7L2TJ04)
  N(6),N(6),N(6)-trimethyl-L-lysine + 2-oxoglutarate + O2 = (3S)-3-hydroxy-N(6),N(6),N(6)-trimethyl-L-lysine + succinate + CO2 [RHEA:14181]
Member: gamma-butyrobetaine dioxygenase (EC 1.14.11.1). Genes: Bbox1 (POSRUF_R10610, A0A7L2TTF8)
  4-(trimethylamino)butanoate + 2-oxoglutarate + O2 = carnitine + succinate + CO2 [RHEA:24028]
